EIF5A hypusination in Penicillium antarcticum

Class: Protein modification. Proteins placed by automatic annotation (unreviewed entries).

Member: deoxyhypusine monooxygenase (EC 1.14.99.29). Genes: LIA1 (PENANT_c012G10703, A0A1V6Q6V4)
  [eIF5A protein]-deoxyhypusine + AH2 + O2 = [eIF5A protein]-hypusine + A + H2O [RHEA:14101]
